# Neuroactive ligand signaling - Serpula lacrymans
KEGG pathway sla04082
Organism: Serpula lacrymans (Eukaryotes > Fungi > Basidiomycetes > Agaricomycetes)
Projected from a reference pathway through KEGG orthologs, so not all of it need apply to this organism.
Only part of this genome's gene assignments is listed here.
Class: Environmental Information Processing > Signaling molecules and interaction

Interactions and regulation (reference wiring, genes placed by orthology)
* Key: -> activation, -| inhibition, => induced expression, =| repressed expression, --- binding, -+- dissociation, ..> indirect effect, -/- lost interaction, ... state change.
* L-Adrenaline/L-Noradrenaline is linked to SERLADRAFT_458884 [SLC18A1_2] (relation type not given)
* Histamine is linked to SERLADRAFT_458884 [SLC18A1_2] (relation type not given)
* Dopamine is linked to SERLADRAFT_458884 [SLC18A1_2] (relation type not given)
* Serotonin is linked to SERLADRAFT_458884 [SLC18A1_2] (relation type not given)

Genes
* SERLADRAFT_408717: hypothetical protein [K01049; EC 3.1.1.7]
* SERLADRAFT_414696: hypothetical protein [K01049; EC 3.1.1.7]
* SERLADRAFT_438756: hypothetical protein [K01049; EC 3.1.1.7]
* SERLADRAFT_458341: hypothetical protein [K01049; EC 3.1.1.7]
* SERLADRAFT_438936: hypothetical protein [K02677; EC 2.7.11.13]
* SERLADRAFT_463302: hypothetical protein [K04345; EC 2.7.11.11]
* SERLADRAFT_347879: hypothetical protein [K04630]
* SERLADRAFT_361331: hypothetical protein [K04630]
* SERLADRAFT_466958: hypothetical protein [K04630]
* SERLADRAFT_477167: hypothetical protein [K04630]
* SERLADRAFT_458884: hypothetical protein [K08155]
